Hydrogen sulfide biosynthesis in Stenotrophobium rhamnosiphilum

Class: Sulfur metabolism. Proteins placed by automatic annotation (unreviewed entries).

Sub-pathway: sulfite from sulfate
Step 1 of 3: sulfate adenylyltransferase (EC 2.7.7.4). Genes: sat (CJD38_16675, A0A2T5MC83)
  sulfate + ATP + H(+) = adenosine 5'-phosphosulfate + diphosphate [RHEA:18133]
Step 2 of 3: adenylyl-sulfate kinase (EC 2.7.1.25). Genes: cysC (CJD38_16670, A0A2T5MC71)
  adenosine 5'-phosphosulfate + ATP = 3'-phosphoadenylyl sulfate + ADP + H(+) [RHEA:24152]
